Ethanolamine degradation in Methylobacter tundripaludum SV96

Class: Amine and polyamine degradation. Proteins placed by automatic annotation (unreviewed entries).

Member: ethanolamine ammonia-lyase (EC 4.3.1.7). Genes: eutB (Mettu_3465, G3IZG2), eutC (Mettu_3466, G3IZG3)
  ethanolamine = acetaldehyde + NH4(+) [RHEA:15313]
